Pathway: Galactose metabolism - Pseudobutyrivibrio xylanivorans
KEGG pathway pxv00052
Organism: Pseudobutyrivibrio xylanivorans (Prokaryotes > Bacteria > Clostridia > Pseudobutyrivibrio)
The steps and any description are KEGG's general ones. This genome's genes are matched to them by orthology.
Class: Metabolism > Carbohydrate metabolism

## Galactose degradation, Leloir pathway, galactose => alpha-D-glucose-1P (module M00632, complete in this genome)
(1) D-Galactose <=> alpha-D-Galactose (R10619, EC 5.1.3.3). Catalysed by aldose 1-epimerase: FXF36_09385.
(2) alpha-D-Galactose => alpha-D-Galactose 1-phosphate. ATP + alpha-D-Galactose <=> ADP + alpha-D-Galactose 1-phosphate (R01092, EC 2.7.1.6). Catalysed by galactokinase: FXF36_04115.
(3) alpha-D-Galactose 1-phosphate + UDP-glucose <=> UDP-alpha-D-galactose + D-Glucose 1-phosphate. UDP-glucose + alpha-D-Galactose 1-phosphate <=> D-Glucose 1-phosphate + UDP-alpha-D-galactose (R00955, EC 2.7.7.12). Catalysed by UDPglucose--hexose-1-phosphate uridylyltransferase: galT (FXF36_11580).
(4) UDP-alpha-D-galactose <=> UDP-glucose. UDP-glucose <=> UDP-alpha-D-galactose (R00291, EC 5.1.3.2). Catalysed by UDP-glucose 4-epimerase: galE (FXF36_11925), FXF36_15235.

## Further reactions
- UDP-alpha-D-galactose <=> UDP-alpha-D-galactofuranose (R00505, EC 5.4.99.9). Catalysed by UDP-galactopyranose mutase: glf (FXF36_02155).
- D-Tagatose 6-phosphate <=> D-Tagatose 1,6-bisphosphate. D-Tagatose 6-phosphate + ATP <=> D-Tagatose 1,6-bisphosphate + ADP (R03236, EC 2.7.1.11). Catalysed by 6-phosphofructokinase 1: pfkA (FXF36_02860); ATP-dependent phosphofructokinase / diphosphate-dependent phosphofructokinase: FXF36_06720, FXF36_03960, FXF36_00750.
- D-Tagatose 6-phosphate <=> D-Tagatose 1,6-bisphosphate. CTP + D-Tagatose 6-phosphate <=> CDP + D-Tagatose 1,6-bisphosphate (R03237, EC 2.7.1.11). Catalysed by 6-phosphofructokinase 1: pfkA.
- D-Tagatose 6-phosphate <=> D-Tagatose 1,6-bisphosphate. UTP + D-Tagatose 6-phosphate <=> UDP + D-Tagatose 1,6-bisphosphate (R03238, EC 2.7.1.11). Catalysed by 6-phosphofructokinase 1: pfkA.
- D-Tagatose 6-phosphate <=> D-Tagatose 1,6-bisphosphate. ITP + D-Tagatose 6-phosphate <=> IDP + D-Tagatose 1,6-bisphosphate (R03239, EC 2.7.1.11). Catalysed by 6-phosphofructokinase 1: pfkA.
- Lactose => alpha-D-Glucose + D-Galactose. Lactose + H2O <=> alpha-D-Glucose + D-Galactose (R01678, EC 3.2.1.23). Catalysed by beta-galactosidase: FXF36_04125, FXF36_13515, FXF36_06510.
- alpha-D-Glucose <=> alpha-D-Glucose 6-phosphate. ATP + alpha-D-Glucose <=> ADP + alpha-D-Glucose 6-phosphate (R01786, EC 2.7.1.2). Catalysed by glucokinase: FXF36_09375.
- Galactan => D-Galactose. Galactan + H2O <=> D-Galactose + Galactan (R01105, EC 3.2.1.23). Catalysed by beta-galactosidase: FXF36_04125, FXF36_13515, FXF36_06510; beta-galactosidase: FXF36_08065.
- alpha-D-Galactosyl-(1->3)-1D-myo-inositol <=> D-Galactose + myo-Inositol. alpha-D-Galactosyl-(1->3)-1D-myo-inositol + H2O <=> myo-Inositol + D-Galactose (R01194, EC 3.2.1.22). Catalysed by alpha-galactosidase: FXF36_06585, FXF36_13505, FXF36_07065, FXF36_01010.
- Raffinose => Sucrose. Raffinose + H2O <=> D-Galactose + Sucrose (R01103, EC 3.2.1.22). Catalysed by alpha-galactosidase: FXF36_06585, FXF36_13505, FXF36_07065, FXF36_01010.
- Sucrose => D-Glucose + D-Fructose. Sucrose + H2O <=> D-Fructose + D-Glucose (R00801, EC 3.2.1.10, 3.2.1.20, 3.2.1.26). Catalysed by oligo-1,6-glucosidase: FXF36_00690; alpha-glucosidase: FXF36_06800, FXF36_08785; beta-fructofuranosidase: FXF36_06560, FXF36_10905.
- Raffinose => Melibiose. Raffinose + H2O <=> Melibiose + D-Fructose (R02410, EC 3.2.1.26). Catalysed by beta-fructofuranosidase: FXF36_06560, FXF36_10905.
- Melibiose => D-Galactose + D-Glucose. Melibiose + H2O <=> D-Galactose + D-Glucose (R01101, EC 3.2.1.22). Catalysed by alpha-galactosidase: FXF36_06585, FXF36_13505, FXF36_07065, FXF36_01010.
- Stachyose => D-Galactose + Raffinose. Stachyose + H2O <=> Raffinose + D-Galactose (R03634, EC 3.2.1.22). Catalysed by alpha-galactosidase: FXF36_06585, FXF36_13505, FXF36_07065, FXF36_01010.
- Stachyose => D-Gal alpha 1->6D-Gal alpha 1->6D-Glucose. Stachyose + H2O <=> D-Gal alpha 1->6D-Gal alpha 1->6D-Glucose + D-Fructose (R03635, EC 3.2.1.26). Catalysed by beta-fructofuranosidase: FXF36_06560, FXF36_10905.
- D-Gal alpha 1->6D-Gal alpha 1->6D-Glucose => Melibiose + D-Galactose. D-Gal alpha 1->6D-Gal alpha 1->6D-Glucose + H2O <=> D-Galactose + Melibiose (R05549, EC 3.2.1.22). Catalysed by alpha-galactosidase: FXF36_06585, FXF36_13505, FXF36_07065, FXF36_01010.
- D-Glucose 1-phosphate <=> alpha-D-Glucose 6-phosphate (R00959, EC 5.4.2.2). Catalysed by phosphoglucomutase: FXF36_08475, FXF36_09940.
- 3-beta-D-Galactosyl-sn-glycerol <=> Glycerol + D-Galactose. 3-beta-D-Galactosyl-sn-glycerol + H2O <=> D-Galactose + Glycerol (R01104, EC 3.2.1.22). Catalysed by alpha-galactosidase: FXF36_06585, FXF36_13505, FXF36_07065, FXF36_01010.
- Epimelibiose <=> D-Mannose + D-Galactose. Epimelibiose + H2O <=> D-Mannose + D-Galactose (R01329, EC 3.2.1.22). Catalysed by alpha-galactosidase: FXF36_06585, FXF36_13505, FXF36_07065, FXF36_01010.
- Melibiitol <=> D-Sorbitol + D-Galactose. Melibiitol + H2O <=> D-Sorbitol + D-Galactose (R02926, EC 3.2.1.22). Catalysed by alpha-galactosidase: FXF36_06585, FXF36_13505, FXF36_07065, FXF36_01010.

## Compounds on the reference map, across all species
UDP-glucose; D-Glucose; UDP-alpha-D-galactose; D-Fructose 6-phosphate; Sucrose; D-Fructose; D-Glucose 1-phosphate; Glycerone phosphate; Glycerol; D-Glyceraldehyde 3-phosphate; D-Galactose; myo-Inositol; D-Mannose; Lactose; alpha-D-Glucose; alpha-D-Galactose 1-phosphate; Raffinose; D-Glyceraldehyde; alpha-D-Glucose 6-phosphate; D-Sorbitol; D-Tagatose; D-Galactonate; alpha-D-Galactose; D-Tagatose 6-phosphate; D-Galactose 6-phosphate; N-Acetyl-D-galactosamine; 2-Dehydro-3-deoxy-D-galactonate; alpha-D-Galactosyl-(1->3)-1D-myo-inositol; 2-Dehydro-3-deoxy-6-phospho-D-galactonate; Stachyose; Galactitol; D-Galactosamine; D-Galactono-1,5-lactone; D-Galactono-1,4-lactone; UDP-alpha-D-galactofuranose; D-Tagatose 1,6-bisphosphate; Lactose 6'-phosphate; Melibiitol; Epimelibiose; 3-beta-D-Galactosyl-sn-glycerol; Melibiose; D-Gal alpha 1->6D-Gal alpha 1->6D-Glucose; Galactan; Galactitol 1-phosphate; N-Acetyl-D-galactosamine 6-phosphate; D-Galactosamine 6-phosphate

## Modules complete in this genome
- Galactose degradation, Leloir pathway, galactose => alpha-D-glucose-1P (M00632)
- UDP-Gal biosynthesis, Gal => UDP-Gal (M00554)
- UDP-Galf biosynthesis, UDP-Glc => UDP-Galf (M01004)

## Related pathways
- Glycolysis / Gluconeogenesis; Pentose phosphate pathway; Pentose and glucuronate interconversions; Fructose and mannose metabolism; Amino sugar and nucleotide sugar metabolism
